Siroheme biosynthesis in Fictibacillus arsenicus

Class: Porphyrin-containing compound metabolism. Proteins placed by automatic annotation (unreviewed entries).

Sub-pathway: sirohydrochlorin from precorrin-2
Step 1 of 1: precorrin-2 dehydrogenase (EC 1.3.1.76). Genes: ABE41_011360 (A0A1B1Z541)
  precorrin-2 + NAD(+) = sirohydrochlorin + NADH + 2 H(+) [RHEA:15613]
